L-leucine biosynthesis in Millerozyma farinosa CBS 7064

Class: Amino-acid biosynthesis. Proteins placed by automatic annotation (unreviewed entries).

Sub-pathway: L-leucine from 3-methyl-2-oxobutanoate
Step 2 of 4: 3-isopropylmalate dehydratase (EC 4.2.1.33). Genes: Piso0_003444 (GNLVRS01_PISO0G12458g, G8YJ35)
  (2R,3S)-3-isopropylmalate = (2S)-2-isopropylmalate [RHEA:32287]
Step 3 of 4: 3-isopropylmalate dehydrogenase (EC 1.1.1.85). Genes: Piso0_001578 (GNLVRS01_PISO0F09465g, G8YL62), Piso0_001578 (GNLVRS01_PISO0E08122g, G8YNJ2)
  (2R,3S)-3-isopropylmalate + NAD(+) = 4-methyl-2-oxopentanoate + CO2 + NADH [RHEA:32271]
